Acetyl-CoA biosynthesis in Acetobacter vaccinii

Class: Metabolic intermediate biosynthesis. Proteins placed by automatic annotation (unreviewed entries).

Sub-pathway: acetyl-CoA from acetate
Step 1 of 2: acetate kinase (EC 2.7.2.1). Genes: ackA (FLP30_07730, A0A5C1YMU2)
  acetate + ATP = acetyl phosphate + ADP [RHEA:11352]
